Pentose phosphate pathway in Palleronia abyssalis

Class: Carbohydrate degradation. Proteins placed by automatic annotation (unreviewed entries).

Sub-pathway: D-ribose 5-phosphate from D-ribulose 5-phosphate (non-oxidative stage)
Step 1 of 1: ribose-5-phosphate isomerase (EC 5.3.1.6). Genes: rpiA (PAA8504_02630, A0A2R8BXE4)
  aldehydo-D-ribose 5-phosphate = D-ribulose 5-phosphate [RHEA:14657]

Sub-pathway: D-glyceraldehyde 3-phosphate and beta-D-fructose 6-phosphate from D-ribose 5-phosphate and D-xylulose 5-phosphate (non-oxidative stage)
Step 2 of 3: transaldolase (EC 2.2.1.2). Genes: tal (PAA8504_01762, A0A2R8BUV4)
  D-sedoheptulose 7-phosphate + D-glyceraldehyde 3-phosphate = D-erythrose 4-phosphate + beta-D-fructose 6-phosphate [RHEA:17053]

Sub-pathway: D-ribulose 5-phosphate from D-glucose 6-phosphate (oxidative stage)
Step 1 of 3: glucose-6-phosphate dehydrogenase (NADP(+)) (EC 1.1.1.49); glucose-6-phosphate dehydrogenase [NAD(P)(+)] (EC 1.1.1.363). Genes: zwf (PAA8504_00193, A0A2R8BQI7)
  D-glucose 6-phosphate + NADP(+) = 6-phospho-D-glucono-1,5-lactone + NADPH + H(+) [RHEA:15841]
Step 2 of 3: 6-phosphogluconolactonase (EC 3.1.1.31). Genes: pgl_1 (PAA8504_00192, A0A2R8BQG5)
  6-phospho-D-glucono-1,5-lactone + H2O = 6-phospho-D-gluconate + H(+) [RHEA:12556]
Step 3 of 3: phosphogluconate dehydrogenase (NADP(+)-dependent, decarboxylating) (EC 1.1.1.44). Genes: gndA (PAA8504_04273, A0A2R8C1W7)
  6-phospho-D-gluconate + NADP(+) = D-ribulose 5-phosphate + CO2 + NADPH [RHEA:10116]
